S-adenosyl-L-methionine biosynthesis in Halostagnicola kamekurae

Class: Amino-acid biosynthesis. Proteins placed by automatic annotation (unreviewed entries).

Sub-pathway: S-adenosyl-L-methionine from L-methionine
Step 1 of 1: methionine adenosyltransferase (EC 2.5.1.6). Genes: mat (SAMN04488556_1577, A0A1I6QUF0)
  L-methionine + ATP + H2O = S-adenosyl-L-methionine + phosphate + diphosphate [RHEA:21080]
